Alpha-ribazole biosynthesis in Mycolicibacterium agri

Class: Nucleoside biosynthesis. Proteins placed by automatic annotation (unreviewed entries).

Sub-pathway: alpha-ribazole from 5,6-dimethylbenzimidazole
Step 1 of 2: nicotinate-nucleotide--dimethylbenzimidazole phosphoribosyltransferase (EC 2.4.2.21). Genes: cobT (CQY20_24620, A0A2A7MT01)
  5,6-dimethylbenzimidazole + nicotinate beta-D-ribonucleotide = alpha-ribazole 5'-phosphate + nicotinate + H(+) [RHEA:11196]
